Multi-process regulation > TOR (Target Of Rapamycin) signalling > TORC complex > phosphatidylinositol kinase component TOR
Tripterygium wilfordii, MapMan bin assignment (PLAZA 5.0)

Identifier: 27.10.1.1
Parent bin: Multi-process regulation > TOR (Target Of Rapamycin) signalling > TORC complex

Genes assigned to this bin (1):
- TWI59G1328
